Organism: Brachypodium distachyon
Source: MapMan bin assignment (PLAZA 5.0)

Genes assigned to this bin (1):
- LOC100828951 (DEAD-box ATP-dependent RNA helicase 21)

MapMan bin: RNA processing > pre-mRNA splicing > spliceosome assembly and disassembly > RNA helicase activities > RNA helicase (Prp28)
Identifier: 16.2.7.1.3
Parent bin: RNA processing > pre-mRNA splicing > spliceosome assembly and disassembly > RNA helicase activities
